Pathway: Epstein-Barr virus infection - Macaca mulatta (rhesus monkey)
KEGG pathway mcc05169
Organism: Macaca mulatta (rhesus monkey) (Eukaryotes > Animals > Mammals > Primates)
The steps and any description are KEGG's general ones. This genome's genes are matched to them by orthology.
Class: Human Diseases > Infectious disease: viral

Epstein-Barr virus (EBV) is a gamma-herpes virus that widely infects human populations predominantly at an early age but remains mostly asymptomatic. EBV has been linked to a wide spectrum of human malignancies, including nasopharyngeal carcinoma and other hematologic cancers, like Hodgkin's lymphoma, Burkitt's lymphoma (BL), B-cell immunoblastic lymphoma in HIV patients, and posttransplant-associated lymphoproliferative diseases.  EBV has the unique ability to establish life-long latent infection in primary human B lymphocytes. During latent infection, EBV expresses a small subset of genes, including 6 nuclear antigens (EBNA-1, -2, -3A, -3B, -3C, and -LP), 3 latent membrane proteins (LMP-1, -2A, and -2B), 2 small noncoding RNAs (EBER-1 and 2). On the basis of these latent gene expression, three different latency patterns associated with the types of cancers are recognized.

Interactions and regulation (reference wiring, genes placed by orthology)
  TLR2 activates MYD88.
  MYD88 activates IRAK4/IRAK1.
  IRAK4/IRAK1 activates TAB1/TAB2.
  NFKB1/RELA dissociates from NFKBIB/NFKBIA/NFKBIE.
  NFKB1/RELA induces expression of TNF and IL6.
  FAS activates FADD.
  FADD activates CASP8.
  CASP8 activates CASP3 and BID.
  BID activates BAX/BAK1/114675515 [BAK].
  BAX/BAK1/114675515 [BAK] indirectly activates CYCS group (CYCS, 705449 [CYC], 716056 [CYC], 711309 [CYC], 698225 [CYC], 701246 [CYC], 699951 [CYC], 702488 [CYC], 106995399 [CYC], 712148 [CYC]).
  CYCS group activates APAF1.
  APAF1 activates CASP9.
  CASP9 activates CASP3.
  EIF2AK2 activates FADD.
  RIGI activates MAVS.
  MAVS activates the complex of TRAF6 + MAP3K7 + TAB1/TAB2 and TRAF3.
  The complex of TRAF6 + MAP3K7 + TAB1/TAB2 activates CHUK/IKBKB/IKBKG by phosphorylation.
  CHUK/IKBKB/IKBKG phosphorylates NFKBIB/NFKBIA/NFKBIE.
  TRAF3 activates the complex of TBK1 + IKBKE.
  The complex of TBK1 + IKBKE activates IRF7 and IRF3 by phosphorylation.
  IRF3 induces expression of IFNA2 group (IFNA2, IFNA8, IFNA10, IFNA21, IFNA13, IFNA6, 710751 [IFNA], 694631 [IFNA], 710487 [IFNA], 710528 [IFNA], 710568 [IFNA], 711088 [IFNA], 106992322 [IFNA], 710848 [IFNA], 114672663 [IFNA], 114672664 [IFNA]) and IFNB1.
  IRF7 induces expression of IFNA2 group and IFNB1.
  IFNA8 group (IFNA2, IFNA8, IFNA10, IFNA21, IFNA13, IFNA6, IFNB1, 710751 [IFNA], 694631 [IFNA], 710487 [IFNA], 710528 [IFNA], 710568 [IFNA], 711088 [IFNA], 106992322 [IFNA], 710848 [IFNA], 114672663 [IFNA], 114672664 [IFNA]) activates IFNAR1/IFNAR2.
  IFNAR1/IFNAR2 activates JAK1 and TYK2.
  JAK1 activates the complex of STAT1 + STAT2 + IRF9.
  The complex of STAT1 + STAT2 + IRF9 induces expression of EIF2AK2, OAS1/OAS2/OAS3, IRF7, CXCL10 and ISG15.
  TYK2 activates the complex of STAT1 + STAT2 + IRF9.
  The complex of TAP1/TAP2 + TAPBP binds the complex of PDIA3/114672113 [PDIA3] + CALR.
  The complex of PDIA3/114672113 [PDIA3] + CALR binds MAMU-F group (MAMU-F, MAMU-A, MAMU-E, MAMU-A3, MAMU-AG, 694372 [MHC1], 723473 [MHC1], 714964 [MHC1], 719702 [MHC1], 719250 [MHC1], 106995452 [MHC1], 100426197 [MHC1], 100424348 [MHC1], 106996676 [MHC1], 106996627 [MHC1], 114676051 [MHC1], 106997893 [MHC1], 114677644 [MHC1], 720132 [MHC1]).
  MAMU-F group binds B2M.
  The complex of SIN3A + SAP30/SAP30L + CIRSR + NCOR2 + HDAC1/HDAC2 inhibits RBPJ/RBPJL.
  RBPJ/RBPJL induces expression of CR2, HES1, FCER2, RUNX3 and MYC.
  USP7 activates TP53.
  TP53 induces expression of CDKN1A, GADD45G/GADD45A/GADD45B, BAX, BAK1/114675515 [BAK], DDB2/114672263 [DDB2] and POLK.
  TRAF3/TRAF5 indirectly activates PIK3CB group (PIK3CB, PIK3CA, PIK3CD, PIK3R3, PIK3R2, PIK3R1) and MAP3K14.
  MAP3K14 activates CHUK by phosphorylation.
  CHUK activates RELB/NFKB2 by phosphorylation.
  RELB/NFKB2 induces expression of FCER2, ENTPD8/ENTPD3, CD40, CD44, ITGAL, CD58, ICAM1, VIM, TNFAIP3 and BCL2.
  PIK3CB group activates Phosphatidylinositol-3,4,5-trisphosphate.
  Phosphatidylinositol-3,4,5-trisphosphate activates AKT3/AKT1/AKT2.
  NFKB1/RELA induces expression of FCER2, ENTPD8/ENTPD3, CD40, CD44, ITGAL, CD58, ICAM1, VIM, TNFAIP3 and BCL2.
  MDM2 inhibits TP53 by ubiquitination.
  TRADD indirectly activates MAP3K14.
  TRADD activates the complex of TRAF6 + TAB1/TAB2 + MAP3K7 and the complex of TRAF2 + RIPK1.
  The complex of TRAF2 + RIPK1 activates MAP2K3/MAP2K6.
  MAP2K3/MAP2K6 activates MAPK12 group (MAPK12, MAPK11, MAPK14, MAPK13) by phosphorylation.
  MAPK12 group activates JUN by phosphorylation.
  JUN induces expression of FCER2, ENTPD8/ENTPD3, CD40, CD44, ITGAL, CD58, ICAM1, VIM, TNFAIP3 and BCL2.
  MAP3K7 activates CHUK/IKBKB/IKBKG and MAP2K4/MAP2K7 by phosphorylation.
  MAP2K4/MAP2K7 activates MAPK10/MAPK8/MAPK9 by phosphorylation.
  MAPK10/MAPK8/MAPK9 activates JUN by phosphorylation.
  NEDD4 inhibits LYN and SYK by ubiquitination.
  SYK activates PIK3CB group.
  PIK3CB group activates RAC1.
  LYN activates PIK3CB group.
  JAK3/114669853 [JAK3] activates the complex of STAT1 + STAT3.
  SKP2 inhibits CDKN1B by ubiquitination.
  CDKN1B inhibits the complex of CDK4/CDK6 + CCND1/CCND2/CCND3 and the complex of CDK2 + CCNA2 group (CCNA2, CCNA1, CCNE1, CCNE2).
  The complex of CDK2 + CCNA2 group phosphorylates RB1.
  RB1 dissociates from E2F1/E2F2/E2F3.
  The complex of CDK4/CDK6 + CCND1/CCND2/CCND3 phosphorylates RB1.
  CDKN1A inhibits the complex of CDK4/CDK6 + CCND1/CCND2/CCND3 and the complex of CDK2 + CCNA2 group.
  SKP2 activates RB1 by ubiquitination.
  721002 [IGH] group (721002 [IGH], 106999628 [IGH], 114675805 [IGH], 720935 [IGH], 720985 [IGH], 714419 [IGH], 721083 [IGH], 722278 [IGH], 106996003 [IGH], 720452 [IGH], 720904 [IGH], 114679736 [IGH]) activates LYN and SYK.
  SYK activates the complex of BTK + BLNK.
  SYK indirectly activates SYK.
  The complex of BTK + BLNK activates PLCG2.
  PLCG2 activates D-myo-Inositol 1,4,5-trisphosphate.
  LYN activates the complex of BTK + BLNK.
  LYN indirectly activates LYN.

Genes
  CR2 (714202): complement receptor type 2 isoform X1 [K04012]
  CD19 (705211): B-lymphocyte antigen CD19 isoform X3 [K06465]
  MAMU-DRB1 (692100): major histocompatibility complex, class II, DR beta 1 precursor [K06752]
  MAMU-DMA (717870): major histocompatibility complex, class II, DM alpha precursor [K06752]
  MAMU-DPB (717969): major histocompatibility complex, class II, DP beta [K06752]
  MAMU-DOA (717947): major histocompatibility complex, class II, DO alpha precursor [K06752]
  MAMU-DPA (717992): major histocompatibility complex, class II, DP alpha [K06752]
  MAMU-DOB (717702): major histocompatibility complex, class II, DO beta precursor [K06752]
  MAMU-DRA (100187587): mamu class II histocompatibility antigen, DR alpha chain precursor [K06752]
  MAMU-DQA1 (720582): major histocompatibility complex, class II, DQ alpha 1 precursor [K06752]
  MAMU-DQB1 (716823): major histocompatibility complex, class II, DQ beta 1 precursor [K06752]
  MAMU-DMB (100429857): major histocompatibility complex, class II, DM beta precursor [K06752]
  MAMU-DRB5 (100428228): LOW QUALITY PROTEIN: MHC class II antigen, Mamu-DRB5 [K06752]
  100428435: HLA class II histocompatibility antigen, DRB1-3 chain [K06752]
  114669810: HLA class II histocompatibility antigen, DP alpha 1 chain [K06752]
  114675357: HLA class II histocompatibility antigen, DP beta 1 chain-like [K06752]
  106997902: DLA class II histocompatibility antigen, DR-1 beta chain-like isoform X1 [K06752]
  TLR2 (574290): toll-like receptor 2 precursor [K10159]
  MYD88 (696494): myeloid differentiation primary response protein MyD88 [K04729]
  IRAK4 (700568): interleukin-1 receptor-associated kinase 4 [K04733; EC 2.7.11.1]
  IRAK1 (699919): interleukin-1 receptor-associated kinase 1 [K04730; EC 2.7.11.1]
  TRAF6 (716907): TNF receptor-associated factor 6 [K03175; EC 2.3.2.27]
  TAB1 (703409): TGF-beta-activated kinase 1 and MAP3K7-binding protein 1 [K04403]
  TAB2 (696875): TGF-beta-activated kinase 1 and MAP3K7-binding protein 2 [K04404]
  MAP3K7 (703101): mitogen-activated protein kinase kinase kinase 7 isoform X1 [K04427; EC 2.7.11.25]
  CHUK (709511): inhibitor of nuclear factor kappa-B kinase subunit alpha isoform X3 [K04467; EC 2.7.11.10]
  IKBKB (704683): inhibitor of nuclear factor kappa-B kinase subunit beta [K07209; EC 2.7.11.10]
  IKBKG (701237): NF-kappa-B essential modulator isoform X1 [K07210]
  NFKBIA (695335): NF-kappa-B inhibitor alpha [K04734]
  NFKB1 (710324): nuclear factor NF-kappa-B p105 subunit [K02580]
  RELA (715919): transcription factor p65 isoform X1 [K04735]
  TNF (715467): tumor necrosis factor [K03156]
  IL6 (705819): interleukin-6 precursor [K05405]
  RIGI (704638): probable ATP-dependent RNA helicase DDX58 [K12646; EC 5.6.2.6]
  MAVS (717616): mitochondrial antiviral-signaling protein [K12648]
  TRAF3 (693961): TNF receptor-associated factor 3 isoform X1 [K03174]
  TBK1 (717427): serine/threonine-protein kinase TBK1 [K05410; EC 2.7.11.10]
  IKBKE (695607): inhibitor of nuclear factor kappa-B kinase subunit epsilon [K07211; EC 2.7.11.10]
  IRF7 (699578): interferon regulatory factor 7 [K09447]
  IRF3 (718970): interferon regulatory factor 3 [K05411]
  IFNA2 (709948): interferon alpha-2 precursor [K05414]
  IFNA8 (709755): interferon alpha-8 [K05414]
  710751: interferon alpha-17-like [K05414]
  694631: interferon alpha-1/13-like [K05414]
  710487: interferon alpha-14 [K05414]
  710528: interferon alpha-1/13 [K05414]
  710568: interferon alpha-4-like [K05414]
  IFNA10 (710654): interferon alpha-4 precursor [K05414]
  IFNA21 (711252): interferon alpha-21 [K05414]
  IFNA13 (709559): interferon alpha-1/13 precursor [K05414]
  711088: interferon alpha-17-like [K05414]
  106992322: interferon alpha-17 [K05414]
  710848: interferon alpha-17 [K05414]
  IFNA6 (106995851): interferon alpha-6 [K05414]
  114672663: interferon alpha-17-like [K05414]
  114672664: interferon alpha-17-like [K05414]
  IFNB1 (711414): interferon beta precursor [K05415]
  IFNAR1 (699604): interferon alpha/beta receptor 1 precursor [K05130]
  IFNAR2 (699726): interferon alpha/beta receptor 2 isoform X1 [K05131]
  JAK1 (677689): tyrosine-protein kinase JAK1 [K11217; EC 2.7.10.2]
  TYK2 (574130): non-receptor tyrosine-protein kinase TYK2 isoform X1 [K11219; EC 2.7.10.2]
  STAT1 (693650): signal transducer and activator of transcription 1-alpha/beta [K11220]
  STAT2 (712694): signal transducer and activator of transcription 2 [K11221]
  IRF9 (715335): interferon regulatory factor 9 [K04693]
  EIF2AK2 (708912): interferon-induced, double-stranded RNA-activated protein kinase [K16195; EC 2.7.11.1]
  OAS1 (712265): 2'-5'-oligoadenylate synthase 1 [K14216; EC 2.7.7.84]
  OAS2 (712401): 2'-5'-oligoadenylate synthase 2 [K14216; EC 2.7.7.84]
  OAS3 (712342): 2'-5'-oligoadenylate synthase 3 isoform X1 [K14216; EC 2.7.7.84]
  CXCL10 (574243): C-X-C motif chemokine 10 precursor [K12671]
  ISG15 (700141): ubiquitin-like protein ISG15 [K12159]
  FAS (574332): tumor necrosis factor receptor superfamily member 6 precursor [K04390]
  FADD (708606): FAS-associated death domain protein [K02373]
  CASP8 (702781): caspase-8 isoform X1 [K04398; EC 3.4.22.61]
  BID (100426724): BH3-interacting domain death agonist isoform X2 [K04726]
  BCL2L11 (697082): bcl-2-like protein 11 isoform X1 [K16341]
  BCL2 (707407): apoptosis regulator Bcl-2 [K02161]
  BAX (718948): apoptosis regulator BAX [K02159]
  BAK1 (706534): bcl-2 homologous antagonist/killer [K14021]
  114675515: bcl-2 homologous antagonist/killer-like [K14021]
  705449: cytochrome c [K08738]
  716056: cytochrome c [K08738]
  711309: cytochrome c [K08738]
  698225: cytochrome c [K08738]
  701246: cytochrome c [K08738]
  699951: cytochrome c [K08738]
  702488: cytochrome c [K08738]
  CYCS (100425223): cytochrome c [K08738]
  106995399: cytochrome c [K08738]
  712148: cytochrome c [K08738]
  APAF1 (694164): apoptotic protease-activating factor 1 [K02084]
  CASP9 (694544): caspase-9 [K04399; EC 3.4.22.62]
  CASP3 (694473): caspase-3 [K02187; EC 3.4.22.56]
  710149: T cell receptor alpha chain V region [K10784]
  698785: T-cell receptor beta chain V region [K10785]
  696306: T-cell receptor beta chain V region [K10785]
  697904: T-cell receptor beta chain V region [K10785]
  703029: T-cell receptor beta chain V region [K10785]
  CD3E (699467): T-cell surface glycoprotein CD3 epsilon chain isoform X1 [K06451]
  CD3G (705270): T-cell surface glycoprotein CD3 gamma chain precursor [K06452]
  CD3D (699582): T-cell surface glycoprotein CD3 delta chain isoform X1 [K06450]
  CD247 (697814): T-cell surface glycoprotein CD3 zeta chain precursor [K06453]
  PSMC2 (722117): 26S proteasome regulatory subunit 7 [K03061]
  PSMC1 (697799): proteasome (prosome, macropain) 26S subunit, ATPase, 1 [K03062]
  PSMC4 (699847): 26S protease regulatory subunit 6B [K03063]
  PSMC6 (710822): 26S proteasome regulatory subunit 10B isoform X2 [K03064]
  693577: 26S proteasome regulatory subunit T4 [K03064]
  PSMC3 (713356): 26S proteasome regulatory subunit 6A [K03065]
  PSMC5 (717437): 26S protease regulatory subunit 8 [K03066]
  PSMD2 (705035): 26S proteasome non-ATPase regulatory subunit 2 [K03028]
  PSMD1 (711724): 26S proteasome non-ATPase regulatory subunit 1 [K03032]
  PSMD3 (698712): 26S proteasome non-ATPase regulatory subunit 3 [K03033]
  PSMD12 (718756): 26S proteasome non-ATPase regulatory subunit 12 [K03035]
  PSMD11 (717953): 26S proteasome non-ATPase regulatory subunit 11 [K03036]
  PSMD6 (698601): 26S proteasome non-ATPase regulatory subunit 6 [K03037]
  PSMD7 (705581): 26S proteasome non-ATPase regulatory subunit 7 [K03038]
  PSMD13 (696966): 26S proteasome non-ATPase regulatory subunit 13 [K03039]
  PSMD4 (100192390): 26S proteasome non-ATPase regulatory subunit 4 [K03029]
  PSMD14 (701063): 26S proteasome non-ATPase regulatory subunit 14 [K03030]
  PSMD8 (721897): 26S proteasome non-ATPase regulatory subunit 8 [K03031]
  ADRM1 (699928): proteasomal ubiquitin receptor ADRM1 [K06691]
  SEM1 (698349): 26S proteasome complex subunit SEM1 [K10881]
  TAP1 (717726): antigen peptide transporter 1 [K05653; EC 7.4.2.14]
  TAP2 (717742): antigen peptide transporter 2 isoform X1 [K05654; EC 7.4.2.14]
  TAPBP (718235): tapasin precursor [K08058]
  PDIA3 (711029): protein disulfide-isomerase A3 precursor [K08056; EC 5.3.4.1]
  114672113: protein disulfide-isomerase A3 [K08056; EC 5.3.4.1]
  CALR (716910): calreticulin precursor [K08057]
  694372: class I histocompatibility antigen, Gogo-B*0103 alpha chain-like isoform X1 [K06751]
  MAMU-F (709076): mamu class I histocompatibility antigen, alpha chain F precursor [K06751]
  MAMU-A (711832): major histocompatibility complex, class I, A isoform X1 [K06751]
  723473: patr class I histocompatibility antigen, B-1 alpha chain-like precursor [K06751]
  MAMU-E (711532): major histocompatibility complex, class I, E precursor [K06751]
  MAMU-A3 (699243): major histocompatibility complex, class I, A isoform X1 [K06751]
  714964: LOW QUALITY PROTEIN: HLA class I histocompatibility antigen, B-67 alpha chain-like [K06751]
  719702: HLA class I histocompatibility antigen, B-46 alpha chain-like precursor [K06751]
  MAMU-AG (100187576): major histocompatibility complex, class I, AG precursor [K06751]
  719250: HLA class I histocompatibility antigen, B-14 alpha chain isoform X7 [K06751]
  106995452: saoe class I histocompatibility antigen, A alpha chain-like isoform X1 [K06751]
  100426197: class I histocompatibility antigen, Gogo-B*0101 alpha chain-like isoform X1 [K06751]
  100424348: HLA class I histocompatibility antigen, B-14 alpha chain isoform X1 [K06751]
  106996676: LOW QUALITY PROTEIN: HLA class I histocompatibility antigen, B-46 alpha chain-like [K06751]
  106996627: HLA class I histocompatibility antigen, B-15 alpha chain-like isoform X1 [K06751]
  114676051: LOW QUALITY PROTEIN: HLA class I histocompatibility antigen, B-14 alpha chain-like [K06751]
  106997893: HLA class I histocompatibility antigen, B-15 alpha chain-like isoform X1 [K06751]
  114677644: LOW QUALITY PROTEIN: class I histocompatibility antigen, Gogo-B*0103 alpha chain-like [K06751]
  720132: HLA class I histocompatibility antigen, B-38 alpha chain-like [K06751]
  B2M (712428): beta-2-microglobulin precursor [K08055]
  SNW1 (641448): SNW domain-containing protein 1 isoform X1 [K06063]
  SIN3A (705719): paired amphipathic helix protein Sin3a [K11644]
  HDAC1 (708441): histone deacetylase 1 isoform X1 [K06067; EC 3.5.1.98]
  HDAC2 (694662): histone deacetylase 2 [K06067; EC 3.5.1.98]
  NCOR2 (706261): nuclear receptor corepressor 2 isoform X8 [K06065]
  SAP30 (696519): histone deacetylase complex subunit SAP30 [K19202]
  SAP30L (714400): histone deacetylase complex subunit SAP30L [K19202]
  CIRSR (698068): corepressor interacting with RBPJ 1 [K06066]
  RBPJ (694601): recombining binding protein suppressor of hairless [K06053]
  RBPJL (717625): recombining binding protein suppressor of hairless-like protein [K06053]
  HES1 (707140): transcription factor HES-1 [K06054]
  FCER2 (708980): low affinity immunoglobulin epsilon Fc receptor isoform X1 [K06468]
  RUNX3 (719447): runt-related transcription factor 3 [K09279]
  MYC (694626): myc proto-oncogene protein [K04377]
  USP7 (714625): ubiquitin carboxyl-terminal hydrolase 7 isoform X2 [K11838; EC 3.4.19.12]
  MDM2 (718284): E3 ubiquitin-protein ligase Mdm2 [K06643; EC 2.3.2.27]
  TP53 (716170): cellular tumor antigen p53 [K04451]
  CDKN1A (719199): cyclin-dependent kinase inhibitor 1 [K06625]
  GADD45G (697835): growth arrest and DNA damage-inducible protein GADD45 gamma [K04402]
  GADD45A (701054): growth arrest and DNA damage-inducible protein GADD45 alpha [K04402]
  GADD45B (711257): growth arrest and DNA damage-inducible protein GADD45 beta [K04402]
  DDB2 (713813): DNA damage-binding protein 2 [K10140]
  114672263: DNA damage-binding protein 2 [K10140]
  POLK (705713): DNA polymerase kappa isoform X1 [K03511; EC 2.7.7.7]
  TRAF5 (711879): TNF receptor-associated factor 5 isoform X1 [K09849]
  PIK3CB (716098): phosphatidylinositol 4,5-bisphosphate 3-kinase catalytic subunit beta isoform isoform X1 [K00922; EC 2.7.1.153]
  PIK3CA (709959): phosphatidylinositol 4,5-bisphosphate 3-kinase catalytic subunit alpha isoform [K00922; EC 2.7.1.153]
  PIK3CD (710552): phosphatidylinositol 4,5-bisphosphate 3-kinase catalytic subunit delta isoform isoform X1 [K00922; EC 2.7.1.153]
  PIK3R3 (707310): phosphatidylinositol 3-kinase regulatory subunit gamma [K02649]
  PIK3R2 (719367): phosphatidylinositol 3-kinase regulatory subunit beta [K02649]
  PIK3R1 (698996): phosphatidylinositol 3-kinase regulatory subunit alpha [K02649]
  AKT3 (714717): RAC-gamma serine/threonine-protein kinase [K04456; EC 2.7.11.1]
  AKT1 (697747): RAC-alpha serine/threonine-protein kinase [K04456; EC 2.7.11.1]
  AKT2 (700591): RAC-beta serine/threonine-protein kinase [K04456; EC 2.7.11.1]
  MAP3K14 (716258): mitogen-activated protein kinase kinase kinase 14 [K04466; EC 2.7.11.25]
  RELB (714677): transcription factor RelB isoform X1 [K09253]
  NFKB2 (714689): nuclear factor NF-kappa-B p100 subunit isoform X1 [K04469]
  NFKB2 (114669860): LOW QUALITY PROTEIN: nuclear factor NF-kappa-B p100 subunit [K04469]
  TRADD (698160): tumor necrosis factor receptor type 1-associated DEATH domain protein isoform X1 [K03171]
  NFKBIB (694844): NF-kappa-B inhibitor beta [K02581]
  NFKBIE (702498): LOW QUALITY PROTEIN: NF-kappa-B inhibitor epsilon [K05872]
  MAP2K4 (718155): dual specificity mitogen-activated protein kinase kinase 4 isoform X1 [K04430; EC 2.7.12.2]
  MAP2K7 (710077): dual specificity mitogen-activated protein kinase kinase 7 isoform X1 [K04431; EC 2.7.12.2]
  MAPK10 (699736): mitogen-activated protein kinase 10 isoform 1 [K04440; EC 2.7.11.24]
  MAPK8 (711115): mitogen-activated protein kinase 8 isoform X1 [K04440; EC 2.7.11.24]
  MAPK9 (715782): mitogen-activated protein kinase 9 isoform X2 [K04440; EC 2.7.11.24]
  TRAF2 (708391): TNF receptor-associated factor 2 [K03173; EC 2.3.2.27]
  RIPK1 (708013): receptor-interacting serine/threonine-protein kinase 1 isoform X2 [K02861; EC 2.7.11.1]
  MAP2K3 (705195): dual specificity mitogen-activated protein kinase kinase 3 [K04432; EC 2.7.12.2]
  MAP2K6 (693914): dual specificity mitogen-activated protein kinase kinase 6 [K04433; EC 2.7.12.2]
  MAPK12 (715745): mitogen-activated protein kinase 12 isoform X1 [K04441; EC 2.7.11.24]
  MAPK11 (715794): mitogen-activated protein kinase 11 [K04441; EC 2.7.11.24]
  MAPK14 (718976): mitogen-activated protein kinase 14 isoform X1 [K04441; EC 2.7.11.24]
  MAPK13 (719085): mitogen-activated protein kinase 13 isoform X1 [K04441; EC 2.7.11.24]
  JUN (716452): transcription factor AP-1 [K04448]
  ENTPD8 (704424): ectonucleoside triphosphate diphosphohydrolase 8 isoform X2 [K01510; EC 3.6.1.5]
  ENTPD3 (718311): ectonucleoside triphosphate diphosphohydrolase 3 [K01510; EC 3.6.1.5]
  CD40 (707749): tumor necrosis factor receptor superfamily member 5 precursor [K03160]
  CD44 (717204): CD44 antigen isoform X1 [K06256]
  ITGAL (711945): integrin alpha-L isoform X2 [K05718]
  CD58 (710732): lymphocyte function-associated antigen 3 [K06492]
  ICAM1 (712280): intercellular adhesion molecule 1 precursor [K06490]
  VIM (705289): vimentin [K07606]
  TNFAIP3 (704130): tumor necrosis factor alpha-induced protein 3 [K11859; EC 3.4.19.12]
  JAK3 (720040): LOW QUALITY PROTEIN: tyrosine-protein kinase JAK3 [K11218; EC 2.7.10.2]
  114669853: LOW QUALITY PROTEIN: tyrosine-protein kinase JAK3-like [K11218; EC 2.7.10.2]
  STAT3 (574128): signal transducer and activator of transcription 3 isoform X1 [K04692]
  LYN (698553): tyrosine-protein kinase Lyn isoform X1 [K05854; EC 2.7.10.2]
  SYK (704102): tyrosine-protein kinase SYK [K05855; EC 2.7.10.2]
  NEDD4 (699550): E3 ubiquitin-protein ligase NEDD4 isoform X1 [K10591; EC 2.3.2.26]
  RAC1 (717755): ras-related C3 botulinum toxin substrate 1 isoform X1 [K04392]
  721002: immunoglobulin heavy chain [K06856]
  106999628: immunoglobulin heavy chain [K06856]
  114675805: immunoglobulin heavy chain [K06856]
  720935: immunoglobulin heavy chain [K06856]
  720985: immunoglobulin heavy chain [K06856]
  714419: immunoglobulin heavy chain [K06856]
  721083: immunoglobulin heavy chain [K06856]
  722278: immunoglobulin heavy chain [K06856]
  106996003: immunoglobulin heavy chain [K06856]
  720452: immunoglobulin heavy chain [K06856]
  720904: immunoglobulin heavy chain [K06856]
  114679736: immunoglobulin heavy chain [K06856]
  BTK (703000): tyrosine-protein kinase BTK isoform X2 [K07370; EC 2.7.10.2]
  BLNK (704363): B-cell linker protein isoform X2 [K07371]
  PLCG2 (714173): 1-phosphatidylinositol 4,5-bisphosphate phosphodiesterase gamma-2 isoform X1 [K05859; EC 3.1.4.11]
  SKP2 (700617): S-phase kinase-associated protein 2 isoform X1 [K03875]
  CDKN1B (697188): cyclin-dependent kinase inhibitor 1B [K06624]
  CCND1 (574320): G1/S-specific cyclin-D1 [K04503]
  CCND2 (710379): G1/S-specific cyclin-D2 [K10151]
  CCND3 (695215): G1/S-specific cyclin-D3 [K10152]
  CDK4 (715650): cyclin-dependent kinase 4 [K02089; EC 2.7.11.22]
  CDK6 (701822): cyclin-dependent kinase 6 [K02091; EC 2.7.11.22]
  CCNA2 (707259): cyclin-A2 [K06627]
  CCNA1 (693797): cyclin-A1 isoform X3 [K06627]
  CCNE1 (700589): G1/S-specific cyclin-E1 isoform X1 [K06626]
  CCNE2 (700382): G1/S-specific cyclin-E2 isoform X2 [K06626]
  CDK2 (711002): cyclin-dependent kinase 2 isoform X2 [K02206; EC 2.7.11.22]
  RB1 (704871): retinoblastoma-associated protein [K06618]
  E2F1 (714126): transcription factor E2F1 [K17454]
  E2F2 (710200): transcription factor E2F2 [K09389]
  E2F3 (713904): transcription factor E2F3 isoform X1 [K06620]

Compounds on the reference map, across all species
Calcium cation; D-myo-Inositol 1,4,5-trisphosphate; Phosphatidylinositol-3,4,5-trisphosphate

Related pathways
  Proteasome; MAPK signaling pathway; Calcium signaling pathway; NF-kappa B signaling pathway; Cell cycle; p53 signaling pathway; Apoptosis; Antigen processing and presentation; Toll-like receptor signaling pathway; RIG-I-like receptor signaling pathway; JAK-STAT signaling pathway; B cell receptor signaling pathway

References
  Young LS and Rickinson AB. Epstein-Barr virus: 40 years on. Nat Rev Cancer 4:757-68 (2004) doi:10.1038/nrc1452
  Saha A and Robertson ES. Epstein-Barr virus-associated B-cell lymphomas: pathogenesis and clinical outcomes. Clin Cancer Res 17:3056-63 (2011) doi:10.1158/1078-0432.CCR-10-2578
  Ning S. Innate immune modulation in EBV infection. Herpesviridae 2:1 (2011) doi:10.1186/2042-4280-2-1
  Stanfield BA and Luftig MA. Recent advances in understanding Epstein-Barr virus. F1000Res 6:386 (2017) doi:10.12688/f1000research.10591.1
  van Gent M et al. Epstein-Barr virus large tegument protein BPLF1 contributes to innate immune evasion through interference with toll-like receptor signaling. PLoS Pathog 10:e1003960 (2014) doi:10.1371/journal.ppat.1003960
  Rajsbaum R and Garcia-Sastre A. Viral evasion mechanisms of early antiviral responses involving regulation of ubiquitin pathways. Trends Microbiol 21:421-9 (2013) doi:10.1016/j.tim.2013.06.006
  Hoffmann HH et al. Interferons and viruses: an evolutionary arms race of molecular interactions. Trends Immunol 36:124-38 (2015) doi:10.1016/j.it.2015.01.004
  Spender LC and Inman GJ. Inhibition of germinal centre apoptotic programmes by epstein-barr virus. Adv Hematol 2011:829525 (2011) doi:10.1155/2011/829525
  Fu Q et al. Epstein-Barr virus interactions with the Bcl-2 protein family and apoptosis in human tumor cells. J Zhejiang Univ Sci B 14:8-24 (2013) doi:10.1631/jzus.B1200189
  Wang Y et al. The regulatory role of protein phosphorylation in human gammaherpesvirus associated cancers. Virol Sin 32:357-368 (2017) doi:10.1007/s12250-017-4081-9
  Melchjorsen J. Learning from the messengers: innate sensing of viruses and cytokine regulation of immunity - clues for treatments and vaccines. Viruses 5:470-527 (2013) doi:10.3390/v5020470
  Hansen TH and Bouvier M. MHC class I antigen presentation: learning from viral evasion strategies. Nat Rev Immunol 9:503-13 (2009) doi:10.1038/nri2575
  Ressing ME et al. Epstein-Barr virus evasion of CD8(+) and CD4(+) T cell immunity via concerted actions of multiple gene products. Semin Cancer Biol 18:397-408 (2008) doi:10.1016/j.semcancer.2008.10.008
  Horst D et al. Viral evasion of T cell immunity: ancient mechanisms offering new applications. Curr Opin Immunol 23:96-103 (2011) doi:10.1016/j.coi.2010.11.005
  Ghosh Roy S et al. Epigenetic Impact on EBV Associated B-Cell Lymphomagenesis. Biomolecules 6:E46 (2016) doi:10.3390/biom6040046
  Dawson CW et al. The role of the EBV-encoded latent membrane proteins LMP1 and LMP2 in the pathogenesis of nasopharyngeal carcinoma (NPC). Semin Cancer Biol 22:144-53 (2012) doi:10.1016/j.semcancer.2012.01.004
  Cai Q et al. Epstein-Barr virus-positive T/NK-cell lymphoproliferative disorders. Exp Mol Med 47:e133 (2015) doi:10.1038/emm.2014.105
  Zheng H et al. Role of Epstein-Barr virus encoded latent membrane protein 1 in the carcinogenesis of nasopharyngeal carcinoma. Cell Mol Immunol 4:185-96 (2007)
  Ersing I et al. NF-kappaB and IRF7 pathway activation by Epstein-Barr virus Latent Membrane Protein 1. Viruses 5:1587-606 (2013) doi:10.3390/v5061587
  Wang LW et al. Epstein-Barr Virus LMP1-Mediated Oncogenicity. J Virol 91:e01718-16 (2017) doi:10.1128/JVI.01718-16
  Mori N et al. Repression of Smad-dependent transforming growth factor-beta signaling by Epstein-Barr virus latent membrane protein 1 through nuclear factor-kappaB. Int J Cancer 105:661-8 (2003) doi:10.1002/ijc.11146
  Edwards RH et al. Changes in expression induced by Epstein-Barr Virus LMP1-CTAR1: potential role of bcl3. MBio 6:e00441-15 (2015) doi:10.1128/mBio.00441-15
  Thorley-Lawson DA. Epstein-Barr virus: exploiting the immune system. Nat Rev Immunol 1:75-82 (2001) doi:10.1038/35095584
  Eliopoulos AG and Young LS. LMP1 structure and signal transduction. Semin Cancer Biol 11:435-44 (2001) doi:10.1006/scbi.2001.0410
  Holowaty MN et al. Protein interaction domains of the ubiquitin-specific protease, USP7/HAUSP. J Biol Chem 278:47753-61 (2003) doi:10.1074/jbc.M307200200
  Kang H et al. Emerging biomarkers in head and neck cancer in the era of genomics. Nat Rev Clin Oncol 12:11-26 (2015) doi:10.1038/nrclinonc.2014.192
  Tornesello ML et al. Human Oncoviruses and p53 Tumor Suppressor Pathway Deregulation at the Origin of Human Cancers. Cancers (Basel) 10:E213 (2018) doi:10.3390/cancers10070213
  Sato Y et al. Degradation of phosphorylated p53 by viral protein-ECS E3 ligase complex. PLoS Pathog 5:e1000530 (2009) doi:10.1371/journal.ppat.1000530
  Saha A et al. Epstein-Barr virus nuclear antigen 3C augments Mdm2-mediated p53 ubiquitination and degradation by deubiquitinating Mdm2. J Virol 83:4652-69 (2009) doi:10.1128/JVI.02408-08
  Yi F et al. Epstein-Barr virus nuclear antigen 3C targets p53 and modulates its transcriptional and apoptotic activities. Virology 388:236-47 (2009) doi:10.1016/j.virol.2009.03.027
  Kumar P et al. Deregulation of the cell cycle machinery by Epstein-Barr virus nuclear antigen 3C. Future Virol 4:79-91 (2009) doi:10.2217/17460794.4.1.79
  Longnecker R. Epstein-Barr virus latency: LMP2, a regulator or means for Epstein-Barr virus persistence? Adv Cancer Res 79:175-200 (2000) doi:10.1016/s0065-230x(00)79006-3
  El-Sharkawy A et al. Epstein-Barr Virus-Associated Malignancies: Roles of Viral Oncoproteins in Carcinogenesis. Front Oncol 8:265 (2018) doi:10.3389/fonc.2018.00265
  Dolcetti R and Masucci MG. Epstein-Barr virus: induction and control of cell transformation. J Cell Physiol 196:207-18 (2003) doi:10.1002/jcp.10263
  Saha A et al. Epstein-Barr virus nuclear antigen 3C facilitates G1-S transition by stabilizing and enhancing the function of cyclin D1. PLoS Pathog 7:e1001275 (2011) doi:10.1371/journal.ppat.1001275
